UDP-α-D-glucuronate biosynthesis (from UDP-glucose)

Organism: Beta vulgaris subsp. vulgaris
Source: SugarbeetCyc enzyme list, placed on PMN pathways by enzyme name (computationally predicted pathway/genome database)

Reaction steps:
1. UDP-α-D-glucose + H2O + 2 NAD+ => UDP-α-D-glucuronate + 2 NADH + 3 H+ (EC 1.1.1.22; UGD-RXN)
   enzyme: UDP-glucose 6-dehydrogenase, encoded by BV7_169190_DWGX, BV9_204050_PQHG, BV5_113830_OPQU

Genes (3): BV7_169190_DWGX, BV9_204050_PQHG, BV5_113830_OPQU

Identifier: PWY-7346
Synonyms: UDP-α-D-glucuronate biosynthesis; UDP-glucuronic acid biosynthesis (from UDP-glucose); UDP-GlcA biosynthesis
Pathway class: UDP-sugar Biosynthesis
Part of: UDP-α-D-xylose biosynthesis
Linked pathways: UDP-α-D-glucose -> UDP-α-D-glucose biosynthesis I
Evidence in the reference record: experimental

Summary (from the reference record of this pathway):
General Background UDP-α-D-glucuronate is a common compound found in all kingdoms of life. In some Gram-negative bacteria it is a precursor for synthesis of the O-antigen, a component of the outer membrane lipopolysaccharides (see superpathway of UDP-glucose-derived O-antigen building blocks biosynthesis), or of cell wall components such as colanic acid (see colanic acid building blocks biosynthesis). In some Gram-positive bacteria it is involved in the synthesis of the capsular polysaccharide [PMID 7929009]. In plants a large amount of the cell-wall biomass is derived from UDP-α-D-glucuronate through the complex interconversion of nucleotide sugars (for review see [PMID 15134748]). UDP-α-D-glucuronate is converted to a number of other sugars including UDP-α-D-galacturonate, UDP-α-D-xylose and UDP-β-L-arabinopyranose (see UDP-sugars interconversion), which form diverse plant cell wall hemicellulose polymers. In animals UDP-α-D-glucuronate is an intermediate in the synthesis of L-ascorbate by certain organsisms (see L-ascorbate biosynthesis IV and L-ascorbate biosynthesis V). The other anomeric form, β-D-glucuronate, is found in glycosaminoglycan side chains of proteoglycan core proteins and polymers, such as hyaluronan and chondroitin sulfate. It is also the substrate for liver glucuronosyltransferases that glucuronidate xenobiotics and some endogenous compounds in an important pathway for the metabolism of toxins and drugs. The resulting glucuronides are rapidly excreted through the biliary tract or kidneys (in [PMID 9737970]). About This Pathway The most common route for formation of UDP-α-D-glucuronate is by the hydroxylation of UDP-α-D-glucose, catalyzed by EC 1.1.1.22, UDP-glucose 6-dehydrogenase. A second route has been observed in plants, starting with the polyol myo-inositol (see UDP-α-D-glucuronate biosynthesis (from myo-inositol)).
